Organism: Arabidopsis thaliana
Source: MapMan bin assignment (PLAZA 5.0)

Genes assigned to this bin (1):
- DPMS2 (dolichol phosphate-mannose biosynthesis regulatory protein-like protein)

MapMan bin: Protein modification > glycosylation > N-linked glycosylation > DPMS dolichol-phosphate-mannose synthase complex > membrane-anchor component DPMS2
Identifier: 18.1.1.2.2
Parent bin: Protein modification > glycosylation > N-linked glycosylation > DPMS dolichol-phosphate-mannose synthase complex
